Organism: Alkalicella caledoniensis LB2, genome GCF_014467015.1 (Clostridia); 2 of 33 orthologous groups of one pathway present.

- Rpl7Ae, Ribosomal protein L7Ae (RNA K-turn-binding protein) (COG1358): HYG86_RS08330 (WP_213168791.1, 83 aa), HYG86_RS17600 (WP_213166856.1, 107 aa)
- RPL14A, Ribosomal protein L14E/L6E/L27E (COG2163): HYG86_RS08185 (WP_213168735.1, 85 aa)
Not found in this genome: RPP1A (COG2058), RPL13 (COG4352), RPL15A (COG1632), RPL18A (COG1727), RPL19A (COG2147), RPL20A (COG2157), RPL21A (COG2139), RPL24A (COG2075), RPL30E (COG1911), RPL31A (COG2097), Rpl32e (COG1717), RPL34A (COG2174), Rpl35A (COG2451), RPL43A (COG1997), RPL37A (COG2126), RPL39 (COG2167), RPL40A (COG1552), RPL42A (COG1631), RPS3A (COG1890), RPS4A (COG1471), RPS6A (COG2125), RPS8A (COG2007), RPS17A (COG1383), RPS19A (COG2238), RPS24A (COG2004), RPS25 (COG4901), RPS26B (COG4830), RPS27ae (COG1998), RPS27A (COG2051), RPS28A (COG2053), RPS30 (COG4919)

Pathway or system: Archaeal ribosomal proteins.
